Organism: Cuniculiplasma divulgatum PM4 JCM 30641, genome GCF_900090055.1 (Thermoplasmatota); 25 of 67 orthologous groups of one pathway present.

- MiaB, tRNA A37 methylthiotransferase MiaB (COG0621; EC 2.8.4.3): CPM_RS08795 (WP_021789730.1, 405 aa)
- TsaC, tRNA A37 threonylcarbamoyladenosine synthetase subunit TsaC/SUA5/YrdC (COG0009; EC 2.7.7.87): CPM_RS02260 (WP_077075952.1, 334 aa)
- TsaD, tRNA A37 threonylcarbamoyltransferase TsaD (COG0533; EC 2.3.1.234): CPM_RS08000 (WP_021790433.1, 526 aa)
- Bud32, tRNA A37 threonylcarbamoyltransferase component Bud32 (COG3642): CPM_RS08000 (WP_021790433.1, 526 aa)
- Trm11, tRNA G10 N-methylase Trm11 (COG1041; EC 2.1.1.214): CPM_RS02675 (WP_197683167.1, 337 aa), CPM_RS06630 (WP_077076468.1, 322 aa)
- QueC, 7-cyano-7-deazaguanine synthase (queuosine biosynthesis) (COG0603; EC 6.3.4.20): CPM_RS01925 (WP_241810770.1, 234 aa)
- QueD, 6-pyruvoyl-tetrahydropterin synthase (COG0720; EC 4.1.2.50): CPM_RS01930 (WP_021789100.1, 158 aa)
- QueE, 7-carboxy-7-deazaguanine synthase NrdG/QueE (COG0602; EC:4.3.99.3): CPM_RS03615 (WP_021788806.1, 209 aa)
- CCA1, tRNA nucleotidyltransferase (CCA-adding enzyme) (COG1746; EC 2.7.7.72): CPM_RS01275 (WP_077075864.1, 444 aa)
- Cgi121, tRNA threonylcarbamoyladenosine modification (KEOPS) complex,  Cgi121 subunit (COG1617): CPM_RS06135 (WP_077076411.1, 133 aa)
- Gcd14, tRNA A58 N-methylase Trm61 (COG2519; EC 2.1.1.220): CPM_RS05300 (WP_021790001.1, 250 aa)
- Pus10, tRNA U54 and U55 pseudouridine synthase Pus10 (COG1258; EC 5.4.99.25): CPM_RS01595 (WP_077075898.1, 385 aa)
- SEN2, tRNA splicing endonuclease subunit SEN34 (COG1676; EC 4.6.1.16): CPM_RS02395 (WP_077075969.1, 311 aa)
- Tgt, Queuine/archaeosine tRNA-ribosyltransferase (COG0343; EC 2.4.2.29): CPM_RS02340 (WP_241810771.1, 623 aa)
- TiaS, tRNA(Ile2) C34 agmatinyltransferase TiaS (COG1571; EC 6.3.4.22): CPM_RS01715 (WP_021789143.1, 445 aa)
- TilS, tRNA(Ile)-lysidine synthase TilS/MesJ or tRNA-C32 2-thiocytidine synthase TtcA (COG0037; EC 6.3.4.19;EC 2.8.1.-): CPM_RS08900 (WP_021789708.1, 310 aa)
- Trm5, tRNA-G37 N-methylase Trm5 (COG2520; EC 2.1.1.228): CPM_RS01725 (WP_021789141.1, 319 aa), CPM_RS07190 (WP_077076519.1, 327 aa)
- Trm7, tRNA-C32/G34 (ribose-2'-O)-methylase Trm7 (COG0293; EC 2.1.1.205): CPM_RS01890 (WP_021789108.1, 195 aa)
- TrmJ, tRNA-C32,U32 (ribose-2'-O)-methylase TrmJ or a related methyltransferase (COG0565; EC 2.1.1.200): CPM_RS07040 (WP_021790077.1, 246 aa)
- TrmR, tRNA 5-hydroxyU34 O-methylase TrmR/YrrM (COG4122; EC 2.1.1.-): CPM_RS04525 (WP_077076210.1, 221 aa)
- Trm1, tRNA-G26 N,N-dimethylase Trm1 (COG1867; EC 2.1.1.216): CPM_RS05665 (WP_277868697.1, 326 aa)
- TruA, tRNA-U38,U39,U40 pseudouridine synthase TruA (COG0101; EC 5.4.99.12): CPM_RS06355 (WP_077076442.1, 256 aa)
- TruB, tRNA-U55 pseudouridine synthase TruB (COG0130; EC 5.4.99.25): CPM_RS07360 (WP_083705347.1, 379 aa)
- TruD, tRNA(Glu) U13 pseudouridine synthase TruD (COG0585; EC 5.4.99.27): CPM_RS02430 (WP_077075972.1, 393 aa)
- Tyw1, Wyosine [tRNA(Phe)-imidazoG37] synthetase (COG0731; EC 4.1.3.44): CPM_RS02120 (WP_021789065.1, 312 aa)
Not found in this genome: DusA (COG0042), MiaA (COG0324), MiaE (COG4445), TsaB (COG1214), TsaE (COG0802), TcdA (COG1179), Pcc1 (COG2892), TrmB (COG0220), TrmD (COG0336), MnmA (COG0482), MnmC (COG4121), MnmE (COG0486), MnmG (COG0445), PcnB (COG0617), QueA (COG0809), QueFC (COG0780), QueG (COG1600), SelU (COG2603), SpoU (COG0566), TadA (COG0590), Tan1 (COG1818), RluF (COG1187), Thg1 (COG4021), TmcA (COG1444), TmcAL (COG1323), Trl1 (COG5324), Trm4 (COG0144), TrmA (COG2265), TrmFO (COG1206), Dcm (COG0270), CmoB (COG0500), CmoM (COG2227), TapT (COG1187), TrmK (COG2384), TrmL (COG0219), TrmN6 (COG4123), TrmO (COG1720), TrmY (COG1901), Trm10 (COG2419), Trm14 (COG0116), Tyw3 (COG1590),  (COG2117)

Pathway or system: tRNA modification.
